Protoporphyrin-IX biosynthesis in Ezakiella coagulans

Class: Porphyrin-containing compound metabolism. Proteins placed by automatic annotation (unreviewed entries).

Sub-pathway: 5-aminolevulinate from L-glutamyl-tRNA(Glu)
Step 1 of 2: glutamyl-tRNA reductase (EC 1.2.1.70). Genes: hemA (C7381_102220, A0A2U1E5V5)
  (S)-4-amino-5-oxopentanoate + tRNA(Glu) + NADP(+) = L-glutamyl-tRNA(Glu) + NADPH + H(+) [RHEA:12344]
Step 2 of 2: glutamate-1-semialdehyde 2,1-aminomutase (EC 5.4.3.8). Genes: hemL (C7381_102224, A0A2U1E5V8)
  (S)-4-amino-5-oxopentanoate = 5-aminolevulinate [RHEA:14265]

Sub-pathway: coproporphyrinogen-III from 5-aminolevulinate
Step 1 of 4: porphobilinogen synthase (EC 4.2.1.24). Genes: C7381_102223 (A0A2U1E5V9)
  2 5-aminolevulinate = porphobilinogen + 2 H2O + H(+) [RHEA:24064]
Step 3 of 4: uroporphyrinogen-III synthase (EC 4.2.1.75). Genes: C7381_102222 (A0A2U1E651)
  hydroxymethylbilane = uroporphyrinogen III + H2O [RHEA:18965]
